EMBL GEMs Lactobacillus kimchicus JCM 15530, a genome-scale metabolic model of Lactobacillus kimchicus JCM 15530: subsystems with one or two reactions
The model file names no subsystems; reactions are grouped by the subsystem or pathway that their identifiers have in BiGG, VMH, KEGG or MetaCyc, so a group may be only a fragment of its pathway.

Glycolysis
- ATP + 2 H+ + 2-Dehydro-D-gluconate -> ADP + 6-Phospho-2-dehydro-D-gluconate in the cytosol. Dehydrogluconokinase (EC 2.7.1.13), encoded by WP_056942184.1.
- Nicotinamide adenine dinucleotide phosphate - reduced + 6-Phospho-2-dehydro-D-gluconate <-> 6-Phospho-D-gluconate + 2 H+ + Nicotinamide adenine dinucleotide phosphate in the cytosol. Phosphogluconate 2 dehydrogenase (EC 1.1.1.43), encoded by WP_054659161.1.

Ubiquinone and other terpenoid-quinone biosynthesis
- 2-Oxoglutarate + H+ + Isochorismate -> 2-Succinyl-6-hydroxy-2,4-cyclohexadiene-1-carboxylate + CO2 + Pyruvate in the cytosol. 2 succinyl 6 hydroxy 2 4 cyclohexadiene 1 carboxylate synthase (EC 2.2.1.9, 2.5.1.64, 4.1.1.71), encoded by WP_056943136.1.

Benzoate degradation
- Coenzyme A + 3-Oxoadipyl-CoA -> Acetyl-CoA + Succinyl-CoA in the cytosol. 3-oxoadipyl-CoA thiolase (EC 2.3.1.174), encoded by WP_056942377.1.

Carbohydrate Metabolism
- (S)-2-Acetolactate + H+ -> CO2 + R Acetoin in the cytosol. Acetolactate decarboxylase (EC 4.1.1.5), encoded by WP_056942322.1.

Pyruvate Met
- Acetyl phosphate + H2O -> Acetate + H+ + Phosphate in the cytosol. Acylphosphatase (2) (EC 3.6.1.7), encoded by WP_056941649.1.

Nucleotides
- DAMP + DATP <-> 2 DADP in the cytosol. Adenylate kinase (d form), encoded by WP_054659449.1.

Purine metabolism (De novo)
- 5-amino-1-(5-phospho-D-ribosyl)imidazole + ATP + CO2 + H2O -> 5-amino-1-(5-phospho-D-ribosyl)imidazole-4-carboxylate + ADP + 2 H+ + Phosphate in the cytosol. Phosphoribosylaminoimidazole carboxylase  ATP dependent, encoded by WP_054660311.1 and WP_056941559.1.

TCA cycle
- Nicotinamide adenine dinucleotide + Dihydrolipoamide -> H+ + Nicotinamide adenine dinucleotide - reduced + Lipoamide in the cytosol. Pyruvate dehydrogenase (dihydrolipoamide dehydrogenase) reversible (EC 1.8.1.4), encoded by WP_056941824.1.
- 2-Oxoglutarate + H+ + Lipoamide <-> CO2 + S Succinyldihydrolipoamide in the cytosol. Oxoglutarate dehydrogenase (lipoamide) (EC 1.2.4.2), no gene assigned.

Redox Metabolism
- Formaldehyde + H2O + Nicotinamide adenine dinucleotide -> Formate + 2 H+ + Nicotinamide adenine dinucleotide - reduced in the cytosol. Aldehyde dehydrogenase  formaldehyde  NAD (EC 1.2.1.46), encoded by WP_054660941.1.

Phenylalanine, tyrosine and tryptophan biosynthesis
- Chorismate + Ammonium -> Anthranilate + H+ + H2O + Pyruvate in the cytosol. Anthranilate synthase 2 (EC 4.1.3.27), encoded by WP_055679970.1 and WP_056943234.1.

Sulfur metabolism
- Adenosine 5'-phosphosulfate + Reduced thioredoxin -> AMP + 2 H+ + Sulfite + Oxidized thioredoxin in the cytosol. Adenosine 5'-phosphosulfate reductase; (EC 1.8.4.10), no gene assigned.
- 2 Reduced glutathione + Thiosulfate <-> Oxidized glutathione + Hydrogen sulfide + Sulfite in the cytosol. Thiosulfate Reductase (EC 2.8.1.3), no gene assigned.

ARG transport
- Ornithine [cytosol] + L-Arginine [extracellular space] <-> L-Arginine [cytosol] + Ornithine [extracellular space]. Arginine/ornithine antiporter, encoded by WP_054659347.1.

Lipid & Cell Wall Metabolism
- H2O + 0.02 CDPdiacylglycerol (Saureus) -> CMP + 2 H+ + 0.02 Phosphatidate (Saureus) in the cytosol. CDP-Diacylglycerol pyrophostatase (Saureus), no gene assigned.
- CTP + H+ + 0.02 Phosphatidate (Saureus) <-> Diphosphate + 0.02 CDPdiacylglycerol (Saureus) in the cytosol. CDP-Diacylglycerol synthetase (Saureus), encoded by WP_056941788.1.

Cellulose Metabolism
- 2 H2O + Cellulose (n=6 repeating units) -> 3 Cellobiose in the cytosol. Celluase, no gene assigned.

Alternate Carbon and Nitrogen source, Amines and Polyamines Metabolism
- H2O + Choline sulfate -> Choline + H+ + Sulfate in the cytosol. CHOLINE-SULFATASE-RXN (EC 3.1.6.6), no gene assigned.

Purine metabolism
- ATP + Deoxyadenosine -> ADP + DAMP + H+ in the cytosol. Deoxyadenosine kinase (EC 2.7.1.76), encoded by WP_056941573.1.
- ATP + IDP -> ADP + ITP in the cytosol. Nucleoside diphosphate kinase  ATPIDP (EC 2.7.4.6), encoded by WP_056941586.1.

Other Amino Acid Metabolism
- D-Alanine + H2O + O2 -> Hydrogen peroxide + Ammonium + Pyruvate in the cytosol. D amino acid oxidase (EC 1.4.3.3), encoded by WP_056941708.1.

Folate biosynthesis
- Dihydroneopterin -> Glycolaldehyde + 2 Amino 4 hydroxy 6 hydroxymethyl 7 8 dihydropteridine in the cytosol. Dihydroneopterin aldolase, encoded by WP_055679911.1 or WP_056943186.1.
- 4-Aminobenzoate + 2 Amino 4 hydroxy 6 hydroxymethyl 7 8 dihydropteridine -> Dihydropteroate + H2O in the cytosol. Dihydropteroate synthase, encoded by WP_056943184.1.

Phenylacetyl-CoA pathway
- Coenzyme A + 2 H2O + 1,2-Dihydroxy-1,2-dihydrophenylacetyl-CoA -> (3S)-3-Hydroxyadipyl-CoA + Acetyl-CoA + H+ + H2 in the cytosol. 1,2-Dihydroxy-1,2-dihydrophenylacetyl-CoA Hydratase/Isomerase/Ketothiolase complex, no gene assigned.

Polyprenyl Metabolism
- Farnesyl diphosphate + 7 Isopentenyl diphosphate -> 7 Diphosphate + All trans Decaprenyl diphosphate in the cytosol. Decaprenyl synthase (EC 2.5.1.91), no gene assigned.
- Isopentenyl diphosphate + All trans Decaprenyl diphosphate -> Diphosphate + Undecaprenyl diphosphate in the cytosol. Undecaprenyl-diphosphate synthase, encoded by WP_056941789.1.

Fatty acid synthesis
- 3 H+ + Malonyl-[acyl-carrier protein] + 2 Nicotinamide adenine dinucleotide phosphate - reduced + Octadecanoyl-ACP (n-C18:0ACP) -> Acyl carrier protein + CO2 + H2O + 2 Nicotinamide adenine dinucleotide phosphate + Eicosanoyl-ACP (n-C20:0) in the cytosol. Fatty acid biosynthesis (n-C20:0), no gene assigned.

Phosphate and sulfur
- Methanesulfonate + O2 + Flavin mononucleotide reduced -> Formaldehyde + FMN + H+ + H2O + Sulfite in the cytosol. FmnRD dependent monooxygenase  methanesulfonate, no gene assigned.
- 4 H+ + 3 Nicotinamide adenine dinucleotide phosphate - reduced + Sulfite -> 3 H2O + Hydrogen sulfide + 3 Nicotinamide adenine dinucleotide phosphate in the cytosol. Sulfite reductase  NADPH2 (EC 1.8.1.2), encoded by WP_056943006.1.

Energy Metabolism
- 2 Fe3+ [extracellular space] + Ubiquinol [cytosol] -> 2 Fe2+ [extracellular space] + 2 H+ [extracellular space] + Ubiquinone [cytosol]. Quinon:iron(III) oxidoreductase, no gene assigned.
- Flavin adenine dinucleotide reduced + 2 Nicotinamide adenine dinucleotide + Ferredoxin (reduced form 4:2) <-> Flavin adenine dinucleotide oxidized + 2 Nicotinamide adenine dinucleotide - reduced + Ferredoxin (oxidized form 4:2) in the cytosol. NAD:FAD oxidoreductase, no gene assigned.

Glycine, serine and threonine metabolism
- Glycine + H+ + Lipoylprotein -> CO2 + S Aminomethyldihydrolipoylprotein in the cytosol. Glycine-cleavage complex (EC 1.4.4.2), no gene assigned.

One carbon pool by folate
- 5,6,7,8-Tetrahydrofolate + S Aminomethyldihydrolipoylprotein -> 5,10-Methylenetetrahydrofolate + Ammonium + Dihydrolipolprotein in the cytosol. Glycine cleavage complex (EC 2.1.2.10), no gene assigned.

Glucan Metabolism
- 3 H2O + Beta-1,3/1,4-glucan (Barley, n=4, Glc beta1->3,4 Glc) -> 4 D-Glucose in the cytosol. Glucan hydrolysis by beta-1,4- and beta-1,3 glucosidase, encoded by WP_056942026.1.
- 5 H2O + Beta-1,3/1,4-glucan (Barley, n=6, Glc beta1->3,4 Glc) -> 6 D-Glucose in the cytosol. Glucan hydrolysis by beta-1,4- and beta-1,3 glucosidase, encoded by WP_056942026.1.

Glyoxylate Metabolism
- ATP + (R)-Glycerate -> 3-Phospho-D-glycerate + ADP + H+ in the cytosol. Glycerate kinase (EC 2.7.1.31), encoded by WP_054661166.1.
- Glyoxylate + H+ + Nicotinamide adenine dinucleotide - reduced -> Glycolate + Nicotinamide adenine dinucleotide in the cytosol. Glycolate dehydrogenase (NAD) (EC 1.1.1.79), encoded by WP_056942860.1.

Glyoxylate and dicarboxylate metabolism
- Glycolate + O2 -> Glyoxylate + Hydrogen peroxide in the cytosol. Glycolate oxidase (EC 1.1.3.15), encoded by WP_056942351.1.
- Glycine + H2O + O2 -> Glyoxylate + Hydrogen peroxide + Ammonium in the cytosol. Glycine oxidase (EC 1.4.3.19, 1.4.3.3), encoded by WP_056941708.1.

Calvin cycle/Pentose phosphate pathway
- (R)-S-Lactoylglutathione <-> Reduced glutathione + Methylglyoxal in the cytosol. Glyoxalase I; Ni-dependent (EC 4.4.1.5), no gene assigned.

Glutathione metabolism
- 2 Reduced glutathione + Hydrogen peroxide -> Oxidized glutathione + 2 H2O in the cytosol. Glutathione peridoxase (EC 1.11.1.9), encoded by WP_054660903.1.

Tyrosine metabolism
- 2-Hydroxyhepta-2-4-dienedioate <-> 2-Oxohept-3-ene-1,7-dioate in the cytosol. 2-hydroxyhepta-2,4-diene-1,7-dioate isomerase, encoded by WP_082593388.1.

Laminarine Metabolism
- H2O + Laminaribiose -> 2 D-Glucose in the cytosol. Laminaribiase, encoded by WP_056942026.1.

ATP-driven transport
- ATP [cytosol] + H2O [cytosol] + L-Lysine [extracellular space] -> ADP [cytosol] + H+ [cytosol] + L-Lysine [cytosol] + Phosphate [cytosol]. L-lysine transport via ABC system (EC 3.6.3.21), encoded by WP_056942175.1.
- ATP [cytosol] + H2O [cytosol] + L-Threonine [extracellular space] -> ADP [cytosol] + H+ [cytosol] + Phosphate [cytosol] + L-Threonine [cytosol]. L-threonine transport via ABC system, encoded by WP_055679804.1 and WP_055679805.1 and WP_055679806.1 and WP_056942636.1 and WP_056942670.1.

Inositol phosphate metabolism
- D-Glucose 6-phosphate -> 1D-myo-Inositol 1-phosphate in the cytosol. Myo Inositol 1 phosphate synthase (EC 5.5.1.4), no gene assigned.

Mannitol Metabolism
- Nicotinamide adenine dinucleotide + D-Mannitol -> D-Fructose + H+ + Nicotinamide adenine dinucleotide - reduced in the cytosol. Mannitol dehydrogenase (fructose) (EC 1.1.1.67), encoded by WP_056942363.1.
- Nicotinamide adenine dinucleotide + D-Mannitol <-> H+ + D-Mannose + Nicotinamide adenine dinucleotide - reduced in the cytosol. Mannitol dehydrogenase (EC 1.1.1.255), encoded by WP_056942363.1.

NAD Metabolism
- ATP + Deamino-NAD+ + L-Glutamine + H2O -> AMP + L-Glutamate + H+ + Nicotinamide adenine dinucleotide + Diphosphate in the cytosol. Nicotinate-mononucleotide adenylyltransferase (EC 6.3.5.1), encoded by WP_056942605.1.
- Phosphate + N Ribosylnicotinamide C11H15N2O5 <-> H+ + Nicotinamide + Alpha-D-Ribose 1-phosphate in the cytosol. Purine nucleoside phosphorylase (EC 2.4.2.1), encoded by WP_056942639.1.

Nicotinate and nicotinamide metabolism
- H+ + Nicotinate + 5-Phospho-alpha-D-ribose 1-diphosphate -> Nicotinate D-ribonucleotide + Diphosphate in the cytosol. NAPRTase (EC 2.4.2.11), encoded by WP_056942393.1.

Biomass and maintenance functions
- ATP + H2O -> ADP + H+ + Phosphate in the cytosol. Nucleoside-triphosphatase (ATP) (EC 3.6.4.9), encoded by WP_056941778.1 or WP_056941882.1 or WP_056942039.1 or WP_056943129.1.
- ATP + H2O -> ADP + H+ + Phosphate in the cytosol. ATP maintenance requirement (EC 3.6.1.15, 3.6.1.3, 3.6.1.5), spontaneous (no gene).

Nitrite metabolism
- Nitrate + Reduced thioredoxin -> H2O + Nitrite + Oxidized thioredoxin in the cytosol. NTRARz, encoded by WP_056942209.1.

Amino Acid Metabolism
- Glyceraldehyde 3-phosphate + L-Glutamine + Alpha-D-Ribose 5-phosphate -> L-Glutamate + H+ + 3 H2O + Phosphate + Pyridoxal 5'-phosphate in the cytosol. Pyridoxal-5-phosphate synthase, no gene assigned.
- N2-Acetyl-L-ornithine + L-Glutamate <-> N-Acetyl-L-glutamate + Ornithine in the cytosol. Ornithine transacetylase (EC 2.3.1.35), encoded by WP_055679958.1 or WP_056942889.1.

Phenylalanine metabolism
- H2 + O2 + Phenylacetyl-CoA -> 1,2-Dihydroxy-1,2-dihydrophenylacetyl-CoA in the cytosol. Phenylacetyl-CoA oxygenase/reductase, no gene assigned.

Propanoate metabolism
- ATP + Bicarbonate + Propanoyl-CoA -> ADP + H+ + (S)-Methylmalonyl-CoA + Phosphate in the cytosol. Propionyl-CoA carboxylase (EC 6.4.1.3), no gene assigned.

Respiration
- ATP + Diphosphate -> ADP + Inorganic triphosphate in the cytosol. Polyphosphate kinase, encoded by WP_056942477.1.

Vitamins and Cofactor Biosynthesis
- D-4'-Phosphopantothenate + CTP + L-Cysteine -> N-((R)-4-Phosphopantothenoyl)-L-cysteine + CDP + H+ + Phosphate in the cytosol. Phosphopantothenate-cysteine ligase (EC 6.3.2.5), encoded by WP_056941675.1.

Fructose and mannose metabolism
- Nicotinamide adenine dinucleotide + D-Sorbitol -> D-Fructose + H+ + Nicotinamide adenine dinucleotide - reduced in the cytosol. D sorbitol dehydrogenase  D fructose producing (EC 1.1.1.15), no gene assigned.

Secondary transporters
- H+ [extracellular space] + D-Sorbitol [extracellular space] -> H+ [cytosol] + D-Sorbitol [cytosol]. D sorbitol transport in via proton symport, encoded by WP_056942824.1.

Alanine, aspartate and glutamate metabolism
- Pyruvate + L-Serine <-> L-Alanine + Hydroxypyruvate in the cytosol. Serine-pyruvate aminotransferase (EC 2.6.1.51), no gene assigned.

Oxidoreduction of electron transfer metabolites
- H+ + Nicotinamide adenine dinucleotide phosphate - reduced + Succinyl-CoA <-> Coenzyme A + Nicotinamide adenine dinucleotide phosphate + Succinic semialdehyde in the cytosol. Succinyl-coA reductase (NADPH) (EC 1.2.1.76), no gene assigned.

Cofactor and Prosthetic Group Metabolism
- Hydrogen peroxide + Reduced thioredoxin -> 2 H2O + Oxidized thioredoxin in the cytosol. Hydrogen peroxide reductase (thioredoxin) (EC 1.11.1.16), encoded by WP_056941630.1 and WP_056942209.1.

Glycine, serine, alanine, and threonine metabolism
- L-Allo-threonine -> Acetaldehyde + Glycine in the cytosol. L-allo-Threonine Aldolase (EC 4.1.2.5), encoded by WP_056942534.1.
- L-Threonine -> Acetaldehyde + Glycine in the cytosol. Threonine aldolase (EC 4.1.2.5), encoded by WP_056942534.1.

Thiamine metabolism
- H2O + Thiamin -> 4-Amino-5-hydroxymethyl-2-methylpyrimidine + 4-Methyl-5-(2-hydroxyethyl)-thiazole + H+ in the cytosol. Thiaminase (EC 3.5.99.2), encoded by WP_056942915.1.

Tryptophan metabolism
- 2-Oxoglutarate + L-Tryptophan <-> L-Glutamate + Indolepyruvate in the cytosol. Tryptophan transaminase (EC 2.6.1.27), encoded by WP_056942103.1 or WP_082593534.1.

Aminosugar metabolism
- H2O + UDP-N-acetyl-D-glucosamine -> N-Acetyl-D-mannosamine + H+ + UDP in the cytosol. UDP-N-acetyl-D-glucosamine 2-epimerase (Hydrolysis) (EC 5.1.3.7), encoded by WP_056943004.1.

Xylan Metabolism
- 2 H2O + Xylotriose <-> 3 D-Xylose in the cytosol. Exo-xylosidase, encoded by WP_056942026.1.
- H2O + Xylobiose <-> 2 D-Xylose in the cytosol. Exo-xylosidase, encoded by WP_056942026.1.